A KEGG organism pathway
Organism: Macadamia integrifolia (macadamia nut) (Eukaryotes > Plants > Eudicots > Protea family)
Genes are placed on KEGG's reference pathway by orthology. The organism may not use every step.

Reaction sequence 1:
Step 1: Geranylgeranyl diphosphate <=> ent-Copalyl diphosphate (R02068, EC 5.5.1.13). Catalysed by ent-copalyl diphosphate synthase: 122071256, 122085101, 122092041.
Step 2: ent-Copalyl diphosphate => ent-Kaurene. ent-Copalyl diphosphate <=> ent-Kaurene + Diphosphate (R05092, EC 4.2.3.19). Catalysed by ent-kaurene synthase: 122058922, 122060619.
Step 3: ent-Kaurene => Kaur-16-en-18-ol. ent-Kaurene + [Reduced NADPH---hemoprotein reductase] + Oxygen <=> Kaur-16-en-18-ol + [Oxidized NADPH---hemoprotein reductase] + H2O (R06291, EC 1.14.14.86). Catalysed by ent-kaurene oxidase: 122068825, 122076995.
Step 4: Kaur-16-en-18-ol => Kaur-16-en-18-al. Kaur-16-en-18-ol + [Reduced NADPH---hemoprotein reductase] + Oxygen <=> Kaur-16-en-18-al + [Oxidized NADPH---hemoprotein reductase] + 2 H2O (R06292, EC 1.14.14.86). Catalysed by ent-kaurene oxidase: 122068825, 122076995.
Step 5: Kaur-16-en-18-al => Kaur-16-en-18-oic acid. Kaur-16-en-18-al + [Reduced NADPH---hemoprotein reductase] + Oxygen <=> Kaur-16-en-18-oic acid + [Oxidized NADPH---hemoprotein reductase] + H2O (R06293, EC 1.14.14.86). Catalysed by ent-kaurene oxidase: 122068825, 122076995.
Step 6: Kaur-16-en-18-oic acid => ent-7alpha-Hydroxykaur-16-en-19-oic acid. Kaur-16-en-18-oic acid + [Reduced NADPH---hemoprotein reductase] + Oxygen <=> ent-7alpha-Hydroxykaur-16-en-19-oic acid + [Oxidized NADPH---hemoprotein reductase] + H2O (R06294, EC 1.14.14.107). Catalysed by ent-kaurenoic acid monooxygenase: 122086087, 122087349.
Step 7: ent-7alpha-Hydroxykaur-16-en-19-oic acid => Gibberellin A12 aldehyde. ent-7alpha-Hydroxykaur-16-en-19-oic acid + [Reduced NADPH---hemoprotein reductase] + Oxygen <=> Gibberellin A12 aldehyde + [Oxidized NADPH---hemoprotein reductase] + 2 H2O (R06295, EC 1.14.14.107). Catalysed by ent-kaurenoic acid monooxygenase: 122086087, 122087349.
Step 8: Gibberellin A12 aldehyde => Gibberellin A12. Gibberellin A12 aldehyde + [Reduced NADPH---hemoprotein reductase] + Oxygen <=> Gibberellin A12 + [Oxidized NADPH---hemoprotein reductase] + H2O (R06297, EC 1.14.14.107). Catalysed by ent-kaurenoic acid monooxygenase: 122086087, 122087349.

Reaction sequence 2:
Step 1: Gibberellin A12 => Gibberellin A15 open lactone. Gibberellin A12 + 2-Oxoglutarate + Oxygen <=> Gibberellin A15 open lactone + Succinate + CO2 (R06322, EC 1.14.11.12). Catalysed by gibberellin-44 dioxygenase: 122059718, 122070046, 122081559, 122086201.
Step 2: Gibberellin A15 open lactone => Gibberellin A24. Gibberellin A15 open lactone + 2-Oxoglutarate + Oxygen <=> Gibberellin A24 + Succinate + CO2 + H2O (R06323, EC 1.14.11.12). Catalysed by gibberellin-44 dioxygenase: 122059718, 122070046, 122081559, 122086201.
Step 3: Gibberellin A24 => Gibberellin A9. Gibberellin A24 <=> Gibberellin A9 + CO2 (R06326, EC 1.14.11.12). Catalysed by gibberellin-44 dioxygenase: 122059718, 122070046, 122081559, 122086201.
Step 4: Gibberellin A9 => Gibberellin A4. Gibberellin A9 + 2-Oxoglutarate + Oxygen <=> Gibberellin A4 + Succinate + CO2 (R06336, EC 1.14.11.15). Catalysed by gibberellin 3beta-dioxygenase: 122064634, 122064643, 122091514, 122092876.
Step 5: New starting compound: Gibberellin A53 => Gibberellin A44 diacid. Gibberellin A53 + 2-Oxoglutarate + Oxygen <=> Gibberellin A44 diacid + Succinate + CO2 (R05097, EC 1.14.11.12). Catalysed by gibberellin-44 dioxygenase: 122059718, 122070046, 122081559, 122086201.
Step 6: Gibberellin A44 diacid => Gibberellin A19. Gibberellin A44 diacid + 2-Oxoglutarate + Oxygen <=> Gibberellin A19 + Succinate + CO2 + H2O (R03806, EC 1.14.11.12). Catalysed by gibberellin-44 dioxygenase: 122059718, 122070046, 122081559, 122086201.
Step 7: Gibberellin A19 => Gibberellin A20. Gibberellin A19 + 2 2-Oxoglutarate + 2 Oxygen <=> Gibberellin A20 + 3 CO2 + 2 Succinate + H2O (R03807, EC 1.14.11.12). Catalysed by gibberellin-44 dioxygenase: 122059718, 122070046, 122081559, 122086201.
Step 8: Gibberellin A20 => Gibberellin A1. Gibberellin A20 + 2-Oxoglutarate + Oxygen <=> Gibberellin A1 + Succinate + CO2 (R03009, EC 1.14.11.15). Catalysed by gibberellin 3beta-dioxygenase: 122064634, 122064643, 122091514, 122092876.

Further reactions:
  Geranylgeranyl diphosphate <=> (E,E)-Geranyllinalool. Geranylgeranyl diphosphate + H2O <=> (E,E)-Geranyllinalool + Diphosphate (R10533, EC 4.2.3.144). Catalysed by geranyllinalool synthase: 122075207.
  (E,E)-Geranyllinalool <=> (E,E)-4,8,12-Trimethyltrideca-1,3,7,11-tetraene. (E,E)-Geranyllinalool + [Reduced NADPH---hemoprotein reductase] + Oxygen <=> (E,E)-4,8,12-Trimethyltrideca-1,3,7,11-tetraene + But-3-en-2-one + [Oxidized NADPH---hemoprotein reductase] + 2 H2O (R10562, EC 1.14.14.58). Catalysed by trimethyltridecatetraene/dimethylnonatriene synthase: 122094818.
  ent-7alpha-Hydroxykaur-16-en-19-oic acid => 6beta,7beta-Dihydroxykaurenoic acid. ent-7alpha-Hydroxykaur-16-en-19-oic acid + [Reduced NADPH---hemoprotein reductase] + Oxygen <=> 6beta,7beta-Dihydroxykaurenoic acid + [Oxidized NADPH---hemoprotein reductase] + H2O (R06296, EC 1.14.14.107). Catalysed by ent-kaurenoic acid monooxygenase: 122086087, 122087349.
  Gibberellin A4 => Gibberellin A34. Gibberellin A4 + 2-Oxoglutarate + Oxygen <=> Gibberellin A34 + Succinate + CO2 (R06338, EC 1.14.11.13). Catalysed by gibberellin 2beta-dioxygenase: 122059391, 122062874, 122064465, 122066982, 122067955, 122070012, 122070047, 122078364, 122088796, 122094386.
  Gibberellin A34 <=> Gibberellin A34-catabolite (R06342, EC 1.14.11.13). Catalysed by gibberellin 2beta-dioxygenase: 122059391, 122062874, 122064465, 122066982, 122067955, 122070012, 122070047, 122078364, 122088796, 122094386.
  Gibberellin A1 => Gibberellin A8. Gibberellin A1 + 2-Oxoglutarate + Oxygen <=> Gibberellin A8 + Succinate + CO2 (R03008, EC 1.14.11.13). Catalysed by gibberellin 2beta-dioxygenase: 122059391, 122062874, 122064465, 122066982, 122067955, 122070012, 122070047, 122078364, 122088796, 122094386.
  Gibberellin A8 <=> Gibberellin A8-catabolite (R06345, EC 1.14.11.13). Catalysed by gibberellin 2beta-dioxygenase: 122059391, 122062874, 122064465, 122066982, 122067955, 122070012, 122070047, 122078364, 122088796, 122094386.
  Gibberellin A20 => Gibberellin A29. Gibberellin A20 + 2-Oxoglutarate + Oxygen <=> Gibberellin A29 + Succinate + CO2 (R03809, EC 1.14.11.13). Catalysed by gibberellin 2beta-dioxygenase: 122059391, 122062874, 122064465, 122066982, 122067955, 122070012, 122070047, 122078364, 122088796, 122094386.
  Gibberellin A29 <=> Gibberellin A29-catabolite (R06344, EC 1.14.11.13). Catalysed by gibberellin 2beta-dioxygenase: 122059391, 122062874, 122064465, 122066982, 122067955, 122070012, 122070047, 122078364, 122088796, 122094386.
  Gibberellin A9 => Gibberellin A51. Gibberellin A9 + 2-Oxoglutarate + Oxygen <=> Gibberellin A51 + Succinate + CO2 (R06337, EC 1.14.11.13). Catalysed by gibberellin 2beta-dioxygenase: 122059391, 122062874, 122064465, 122066982, 122067955, 122070012, 122070047, 122078364, 122088796, 122094386.
  Gibberellin A51 <=> Gibberellin A51-catabolite (R06343, EC 1.14.11.13). Catalysed by gibberellin 2beta-dioxygenase: 122059391, 122062874, 122064465, 122066982, 122067955, 122070012, 122070047, 122078364, 122088796, 122094386.

Compounds on the reference map, across all species:
Geranylgeranyl diphosphate; Gibberellin A1; Casbene; Gibberellin A3; Gibberellin A19; Gibberellin A20; Gibberellin A8; Pimaradiene; Abietate; Aphidicolin; ent-Copalyl diphosphate; ent-Kaurene; Aconitine; Veatchine; Gibberellin A12 aldehyde; Gibberellin A53; Gibberellin A44 diacid; Gibberellin A29; Paclitaxel; Ginkgolide A; Ferruginol; Geranylgeraniol; Isopimaric acid; Pisiferic acid; Sclareol; Stevioside; 10-Deacetylbaccatin III; Gibberellin A14 aldehyde; Gibberellin A51-catabolite; Gibberellin A29-catabolite; Gibberellin A12; Gibberellin A14; Gibberellin A37 open lactone; Gibberellin A15 open lactone; Gibberellin A24; Gibberellin A36; Gibberellin A9; Gibberellin A4; Gibberellin A51; 2,3-Dehydro-gibberellin A9; Gibberellin A7; Gibberellin A34; Gibberellin A34-catabolite; Gibberellin A8-catabolite; Gibberellin A5; Kaur-16-en-18-ol; Kaur-16-en-18-al; Kaur-16-en-18-oic acid; ent-7alpha-Hydroxykaur-16-en-19-oic acid; 6beta,7beta-Dihydroxykaurenoic acid; (+)-Sandaracopimaradiene; (-)-Abietadiene; Levopimaradiene; Neoabietadiene; Palustradiene; Abietinol; Levopimarinol; Neoabietinol; Neoabietal; Levopimarinal; Abietal; Levopimaric acid; Neoabietic acid; Aphidicolan-16beta-ol; Cembrene; Taxa-4(5),11(12)-diene; Taxa-4(20),11(12)-dien-5alpha-ol; Taxa-4(20),11(12)-dien-5alpha-yl acetate; Taxa-4(20),11(12)-dien-5alpha,13alpha-diol; Taxa-4(20),11(12)-dien-5alpha-acetoxy-10beta-ol; 10-Deacetyl-2-debenzoylbaccatin III; Baccatin III; Copalyl diphosphate; 9alpha-Copalyl diphosphate; Gibberellin A53 aldehyde; Palustric acid; Plaunotol; 3'-N-Debenzoyl-2'-deoxytaxol; 3'-N-Debenzoyltaxol; Momilactone A; 3beta-Hydroxy-9beta-pimara-7,15-diene-19,6beta-olide; Isopimara-7,15-diene; Palustradienol; Palustradienal; Isopimaradienol; Isopimaradienal; Stemar-13-ene; Stemod-13(17)-ene; 9beta-Pimara-7,15-diene; ent-Cassa-12,15-diene; ent-Pimara-8(14),15-diene; Fusicocca-2,10(14)-diene; Phyllocladan-16alpha-ol; ent-Isokaurene; ent-2alpha-Hydroxyisokaurene; 9beta-Pimara-7,15-dien-19-oate; ent-11beta-Hydroxycassa-12,15-diene; 10beta,14beta-Dihydroxytaxa-4(20),11-dien-5alpha-yl acetate; (13E)-Labda-7,13-dien-15-ol; (12E)-9alpha-Labda-8(17),12,14-triene; syn-Stemoden-19-oate; Copal-8-ol diphosphate; cis-Abienol; (E,E)-Geranyllinalool; (E,E)-4,8,12-Trimethyltrideca-1,3,7,11-tetraene; Miltiradiene; Abieta-8,11,13-triene; ent-Sandaracopimaradien-3beta-ol; Oryzalexin E; Oryzalexin D; ent-8alpha-Hydroxylabd-13-en-15-yl diphosphate; Nezukol; ent-13-epi-Manoyl oxide; (-)-Kolavenyl diphosphate; 11-Hydroxyferruginol; Carnosic acid; Salviol; Sugiol; 11-Hydroxysugiol; 11,20-Dihydroxysugiol; 9beta-Pimara-7,15-diene-3beta-ol; ent-3beta-Hydroxycassa-12,15-dien-2-one; 11,20-Dihydroxyferruginol; ent-2alpha,3alpha-Dihydroxyisokaurene

The pathway described above: Diterpenoid biosynthesis - Macadamia integrifolia (macadamia nut)
KEGG pathway ming00904
Class: Metabolism > Metabolism of terpenoids and polyketides

Modules complete in this genome:
  Gibberellin A12 biosynthesis, plants, GAPP => GA12 (M00927)
  Gibberellin A4/A1 biosynthesis, plants, GA12/GA53 => GA4/GA1 (M00928)

Related pathways:
  Terpenoid backbone biosynthesis
